Inositol phosphate metabolism in Pseudomonas tohonis
Subsystem of 2725477.13 (emmamglass/ProbioticsAndWomensHealth), a genome-scale metabolic model of Pseudomonas tohonis. It holds 3 reactions and 4 genes.
The model file names no subsystems; reactions are grouped by the subsystem or pathway that their identifiers have in BiGG, VMH, KEGG or MetaCyc, so a group may be only a fragment of its pathway.
Identifiers like pset:THL1_5562 are KEGG genes, often of other species, which seem to stand in for this genome's matching genes.

1. 1D-myo-Inositol 1-phosphate phosphohydrolase (rxn30897_c), EC 3.1.3.25
   Inositol 1-phosphate + H2O → L-Inositol + Phosphate  (cytosol)
   Genes: pset:THL1_5562 or sfo:Z042_05565 or pre:PCA10_11300

2. 1D-myo-Inositol 4-phosphate phosphohydrolase (rxn28169_c), EC 3.1.3.25
   Inositol 4-phosphate + H2O → Phosphate + L-Inositol  (cytosol)
   Genes: pset:THL1_5562 or sfo:Z042_05565 or pre:PCA10_11300

3. Myo-Inositol-Hexaphosphate 3-Phosphohydrolase (rxn28543_c), EC 3.1.3.62, 3.1.3.8
   Phytate + H2O ⇌ Inositol 1,2,4,5,6-pentakisphosphate + Phosphate  (cytosol)
   Genes: palc:A0T30_18305